Protein modification > phosphorylation > protein serine/threonine phosphatase superfamily > PPP Fe-Zn-dependent phosphatase families > PP4-class phosphatase complex
Eragrostis curvula, MapMan bin assignment (PLAZA 5.0)

Identifier: 18.4.25.1.3
Parent bin: Protein modification > phosphorylation > protein serine/threonine phosphatase superfamily > PPP Fe-Zn-dependent phosphatase families
Child terms with annotated genes: Protein modification > phosphorylation > protein serine/threonine phosphatase superfamily > PPP Fe-Zn-dependent phosphatase families > PP4-class phosphatase complex > regulatory component PP4R2L (1); Protein modification > phosphorylation > protein serine/threonine phosphatase superfamily > PPP Fe-Zn-dependent phosphatase families > PP4-class phosphatase complex > regulatory component PP4R3 (2)

Protein modification > phosphorylation > protein serine/threonine phosphatase superfamily > PPP Fe-Zn-dependent phosphatase families > PP4-class phosphatase complex > regulatory component PP4R2L (1):
EJB05_45148

Protein modification > phosphorylation > protein serine/threonine phosphatase superfamily > PPP Fe-Zn-dependent phosphatase families > PP4-class phosphatase complex > regulatory component PP4R3 (2):
EJB05_33533, EJB05_30625
